A KEGG organism pathway
Organism: Endosymbiont 'TC1' of Trimyema compressum (Prokaryotes > Bacteria > other Bacillota > unclassified Bacillota)
Genes are placed on KEGG's reference pathway by orthology. The organism may not use every step.
Only part of this genome's gene assignments is listed here.

Reaction sequence 1
(1) Acetyl-CoA <=> Acetyl phosphate. Acetyl-CoA + Orthophosphate <=> CoA + Acetyl phosphate (R00230, EC 2.3.1.8). Catalysed by putative phosphotransacetylase: AZF37_02450.
(2) Acetyl phosphate <=> Acetate. ATP + Acetate <=> ADP + Acetyl phosphate (R00315, EC 2.7.2.1). Catalysed by acetate kinase: AZF37_04550.

The pathway described above: Taurine and hypotaurine metabolism - Endosymbiont 'TC1' of Trimyema compressum
KEGG pathway ett00430
Class: Metabolism > Metabolism of other amino acids

Modules complete in this genome
Phosphate acetyltransferase-acetate kinase pathway, acetyl-CoA => acetate (M00579)
